# Vesicle trafficking > endocytic trafficking > ubiquitylated cargo adaptation

Organism: Fragaria vesca
Source: MapMan bin assignment (PLAZA 5.0)

Vesicle trafficking > endocytic trafficking > ubiquitylated cargo adaptation > ubiquitin adaptor protein (TOL) (6):
- FvH4_1g25460
- FvH4_2g15400
- FvH4_2g21370
- FvH4_2g35970
- FvH4_6g10390
- FvH4_7g34030

Vesicle trafficking > endocytic trafficking > ubiquitylated cargo adaptation > cargo deubiquitination (4):
- FvH4_4g19320
- FvH4_4g26260
- FvH4_4g34380
- FvH4_5g11880

Identifier: 22.4.3
Parent bin: Vesicle trafficking > endocytic trafficking
Child terms with annotated genes: Vesicle trafficking > endocytic trafficking > ubiquitylated cargo adaptation > ubiquitin adaptor protein (TOL) (6); Vesicle trafficking > endocytic trafficking > ubiquitylated cargo adaptation > cargo deubiquitination (4)
